Organism: Turnix velox. Proteins placed by automatic annotation (unreviewed entries).

Member: protein xylosyltransferase (EC 2.4.2.26). Genes: Xylt1 (TURVEL_R05022, A0A7L3LSD9)
  L-seryl-[protein] + UDP-alpha-D-xylose = 3-O-(beta-D-xylosyl)-L-seryl-[protein] + UDP + H(+) [RHEA:50192]

Pathway: chondroitin sulfate biosynthesis (glycan metabolism) in Turnix velox.
